Subunit: EFCAB14
Organism: Homo sapiens

Predicted complexes listed under this subunit:
- EFCAB14, GRAMD1B, GRAMD2B, EXD2 [hu.MAP]
- EFCAB14, GRAMD1B, GOLM2, GRAMD2B [hu.MAP]
- EFCAB14, GRAMD1B, GRAMD1A, GRAMD2B [hu.MAP]
- EFCAB14, GRAMD2A, GRAMD1C, GRAMD2B, EXD2 [hu.MAP3]
- EFCAB14, GRAMD1B, GRAMD1C, GRAMD2B [hu.MAP, hu.MAP2]
- EFCAB14, GRAMD1B, GRAMD1C, GRAMD1A, GRAMD2B [hu.MAP2]
- EFCAB14, GRAMD2A, GRAMD1C, GRAMD1A, GRAMD2B [hu.MAP3]
- EFCAB14, GRAMD1B, GOLM2, GRAMD1C, GRAMD1A, GRAMD2B [hu.MAP]
- EFCAB14, GRAMD2A, GRAMD1C, GRAMD1A, GRAMD2B, EXD2 [hu.MAP3]
- EFCAB14, GRAMD1B, GRAMD2A, GRAMD1C, GRAMD1A, GRAMD2B [hu.MAP3]
- EFCAB14, SNN, GRAMD1B, GRAMD2A, GRAMD1C, GRAMD2B, EXD2 [hu.MAP3]
- EFCAB14, GRAMD1B, GRAMD2A, GRAMD1C, GRAMD1A, GRAMD2B, EXD2 [hu.MAP3]
- EFCAB14, SNN, GRAMD1B, KCNMB4, GRAMD2A, GRAMD1C, GRAMD2B, TMX1, EXD2 [hu.MAP3]
- EFCAB14, GRAMD1B, GOLM2, GRAMD1C, GRAMD1A, GRAMD2B, GTPBP2, EXD2, MARCHF5 [hu.MAP2]